1-deoxy-D-xylulose 5-phosphate biosynthesis in Geodermatophilus dictyosporus

Class: Metabolic intermediate biosynthesis. Proteins placed by automatic annotation (unreviewed entries).

Sub-pathway: 1-deoxy-D-xylulose 5-phosphate from D-glyceraldehyde 3-phosphate and pyruvate
Step 1 of 1: 1-deoxy-D-xylulose-5-phosphate synthase (EC 2.2.1.7). Genes: dxs (SAMN05660464_3349, A0A1I5QW72)
  D-glyceraldehyde 3-phosphate + pyruvate + H(+) = 1-deoxy-D-xylulose 5-phosphate + CO2 [RHEA:12605]
